A KEGG organism pathway
Organism: Thermotomaculum hydrothermale (Prokaryotes > Bacteria > Acidobacteriota > Thermotomaculum)
Genes are placed on KEGG's reference pathway by orthology. The organism may not use every step.

Reaction sequence 1
1) Acetyl-[acyl-carrier protein] + Malonyl-[acyl-carrier protein] => Acetoacetyl-[acp]. Acetyl-[acyl-carrier protein] + Malonyl-[acyl-carrier protein] <=> Acetoacetyl-[acp] + CO2 + Acyl-carrier protein (R04355, EC 2.3.1.179). Catalysed by 3-oxoacyl-[acyl-carrier-protein] synthase II: fabF (TTHT_1353).
2) Acetoacetyl-[acp] <=> (3R)-3-Hydroxybutanoyl-[acyl-carrier protein]. (3R)-3-Hydroxybutanoyl-[acyl-carrier protein] + NADP+ <=> Acetoacetyl-[acp] + NADPH + H+ (R04533, EC 1.1.1.100). Catalysed by 3-oxoacyl-[acyl-carrier protein] reductase: TTHT_0141, TTHT_2102.
3) (3R)-3-Hydroxybutanoyl-[acyl-carrier protein] <=> But-2-enoyl-[acyl-carrier protein]. (3R)-3-Hydroxybutanoyl-[acyl-carrier protein] <=> But-2-enoyl-[acyl-carrier protein] + H2O (R04428, EC 4.2.1.59). Catalysed by 3-hydroxyacyl-[acyl-carrier-protein] dehydratase: fabZ (TTHT_0568).
4) But-2-enoyl-[acyl-carrier protein] <=> Butyryl-[acp]. Butyryl-[acp] + NAD+ <=> But-2-enoyl-[acyl-carrier protein] + NADH + H+ (R04429, EC 1.3.1.9). Catalysed by enoyl-[acyl-carrier protein] reductase I: fabI (TTHT_2064); enoyl-[acyl-carrier protein] reductase II: fabK (TTHT_0975). Alternatively: Butyryl-[acp] + NADP+ <=> But-2-enoyl-[acyl-carrier protein] + NADPH + H+ (R04430, EC 1.3.1.10). Catalysed by enoyl-[acyl-carrier protein] reductase I: fabI.
5) Butyryl-[acp] + Malonyl-[acyl-carrier protein] => 3-Oxohexanoyl-[acp]. Butyryl-[acp] + Malonyl-[acyl-carrier protein] <=> 3-Oxohexanoyl-[acp] + CO2 + Acyl-carrier protein (R04952, EC 2.3.1.179). Catalysed by 3-oxoacyl-[acyl-carrier-protein] synthase II: fabF.
6) 3-Oxohexanoyl-[acp] <=> (3R)-3-Hydroxyhexanoyl-[acyl-carrier protein]. (3R)-3-Hydroxyhexanoyl-[acyl-carrier protein] + NADP+ <=> 3-Oxohexanoyl-[acp] + NADPH + H+ (R04953, EC 1.1.1.100). Catalysed by 3-oxoacyl-[acyl-carrier protein] reductase: TTHT_0141, TTHT_2102.
7) (3R)-3-Hydroxyhexanoyl-[acyl-carrier protein] <=> trans-Hex-2-enoyl-[acp]. (3R)-3-Hydroxyhexanoyl-[acyl-carrier protein] <=> trans-Hex-2-enoyl-[acp] + H2O (R04954, EC 4.2.1.59). Catalysed by 3-hydroxyacyl-[acyl-carrier-protein] dehydratase: fabZ.
8) trans-Hex-2-enoyl-[acp] <=> Hexanoyl-[acp]. Hexanoyl-[acp] + NAD+ <=> trans-Hex-2-enoyl-[acp] + NADH + H+ (R04955, EC 1.3.1.9). Catalysed by enoyl-[acyl-carrier protein] reductase I: fabI; enoyl-[acyl-carrier protein] reductase II: fabK. Alternatively: Hexanoyl-[acp] + NADP+ <=> trans-Hex-2-enoyl-[acp] + NADPH + H+ (R04956, EC 1.3.1.10). Catalysed by enoyl-[acyl-carrier protein] reductase I: fabI.
9) Hexanoyl-[acp] + Malonyl-[acyl-carrier protein] => 3-Oxooctanoyl-[acp]. Hexanoyl-[acp] + Malonyl-[acyl-carrier protein] <=> 3-Oxooctanoyl-[acp] + CO2 + Acyl-carrier protein (R04957, EC 2.3.1.179). Catalysed by 3-oxoacyl-[acyl-carrier-protein] synthase II: fabF.
10) 3-Oxooctanoyl-[acp] <=> (3R)-3-Hydroxyoctanoyl-[acyl-carrier protein]. (3R)-3-Hydroxyoctanoyl-[acyl-carrier protein] + NADP+ <=> 3-Oxooctanoyl-[acp] + NADPH + H+ (R04536, EC 1.1.1.100). Catalysed by 3-oxoacyl-[acyl-carrier protein] reductase: TTHT_0141, TTHT_2102.
11) (3R)-3-Hydroxyoctanoyl-[acyl-carrier protein] <=> trans-Oct-2-enoyl-[acp]. (3R)-3-Hydroxyoctanoyl-[acyl-carrier protein] <=> trans-Oct-2-enoyl-[acp] + H2O (R04537, EC 4.2.1.59). Catalysed by 3-hydroxyacyl-[acyl-carrier-protein] dehydratase: fabZ.
12) trans-Oct-2-enoyl-[acp] <=> Octanoyl-[acp]. Octanoyl-[acp] + NAD+ <=> trans-Oct-2-enoyl-[acp] + NADH + H+ (R04958, EC 1.3.1.9). Catalysed by enoyl-[acyl-carrier protein] reductase I: fabI; enoyl-[acyl-carrier protein] reductase II: fabK. Alternatively: Octanoyl-[acp] + NADP+ <=> trans-Oct-2-enoyl-[acp] + NADPH + H+ (R04959, EC 1.3.1.10). Catalysed by enoyl-[acyl-carrier protein] reductase I: fabI.
13) Octanoyl-[acp] + Malonyl-[acyl-carrier protein] => 3-Oxodecanoyl-[acp]. Octanoyl-[acp] + Malonyl-[acyl-carrier protein] <=> 3-Oxodecanoyl-[acp] + CO2 + Acyl-carrier protein (R04960, EC 2.3.1.179). Catalysed by 3-oxoacyl-[acyl-carrier-protein] synthase II: fabF.
14) 3-Oxodecanoyl-[acp] <=> (3R)-3-Hydroxydecanoyl-[acyl-carrier protein]. (3R)-3-Hydroxydecanoyl-[acyl-carrier protein] + NADP+ <=> 3-Oxodecanoyl-[acp] + NADPH (R04534, EC 1.1.1.100). Catalysed by 3-oxoacyl-[acyl-carrier protein] reductase: TTHT_0141, TTHT_2102.
15) (3R)-3-Hydroxydecanoyl-[acyl-carrier protein] <=> trans-Dec-2-enoyl-[acp]. (3R)-3-Hydroxydecanoyl-[acyl-carrier protein] <=> trans-Dec-2-enoyl-[acp] + H2O (R04535, EC 4.2.1.59). Catalysed by 3-hydroxyacyl-[acyl-carrier-protein] dehydratase: fabZ.
16) trans-Dec-2-enoyl-[acp] <=> Decanoyl-[acp]. Decanoyl-[acp] + NAD+ <=> trans-Dec-2-enoyl-[acp] + NADH + H+ (R04961, EC 1.3.1.9). Catalysed by enoyl-[acyl-carrier protein] reductase I: fabI; enoyl-[acyl-carrier protein] reductase II: fabK. Alternatively: Decanoyl-[acp] + NADP+ <=> trans-Dec-2-enoyl-[acp] + NADPH + H+ (R04962, EC 1.3.1.10). Catalysed by enoyl-[acyl-carrier protein] reductase I: fabI.
17) Decanoyl-[acp] + Malonyl-[acyl-carrier protein] => 3-Oxododecanoyl-[acp]. Decanoyl-[acp] + Malonyl-[acyl-carrier protein] <=> 3-Oxododecanoyl-[acp] + CO2 + Acyl-carrier protein (R04963, EC 2.3.1.179). Catalysed by 3-oxoacyl-[acyl-carrier-protein] synthase II: fabF.
18) 3-Oxododecanoyl-[acp] <=> (3R)-3-Hydroxydodecanoyl-[acyl-carrier protein]. (3R)-3-Hydroxydodecanoyl-[acyl-carrier protein] + NADP+ <=> 3-Oxododecanoyl-[acp] + NADPH + H+ (R04964, EC 1.1.1.100). Catalysed by 3-oxoacyl-[acyl-carrier protein] reductase: TTHT_0141, TTHT_2102.
19) (3R)-3-Hydroxydodecanoyl-[acyl-carrier protein] <=> trans-Dodec-2-enoyl-[acp]. (3R)-3-Hydroxydodecanoyl-[acyl-carrier protein] <=> trans-Dodec-2-enoyl-[acp] + H2O (R04965, EC 4.2.1.59). Catalysed by 3-hydroxyacyl-[acyl-carrier-protein] dehydratase: fabZ.
20) trans-Dodec-2-enoyl-[acp] <=> Dodecanoyl-[acyl-carrier protein]. Dodecanoyl-[acyl-carrier protein] + NAD+ <=> trans-Dodec-2-enoyl-[acp] + NADH + H+ (R04724, EC 1.3.1.9). Catalysed by enoyl-[acyl-carrier protein] reductase I: fabI; enoyl-[acyl-carrier protein] reductase II: fabK. Alternatively: Dodecanoyl-[acyl-carrier protein] + NADP+ <=> trans-Dodec-2-enoyl-[acp] + NADPH + H+ (R04725, EC 1.3.1.10). Catalysed by enoyl-[acyl-carrier protein] reductase I: fabI.
21) Dodecanoyl-[acyl-carrier protein] + Malonyl-[acyl-carrier protein] => 3-Oxotetradecanoyl-[acp]. Dodecanoyl-[acyl-carrier protein] + Malonyl-[acyl-carrier protein] <=> 3-Oxotetradecanoyl-[acp] + CO2 + Acyl-carrier protein (R04726, EC 2.3.1.179). Catalysed by 3-oxoacyl-[acyl-carrier-protein] synthase II: fabF.
22) 3-Oxotetradecanoyl-[acp] <=> (3R)-3-Hydroxytetradecanoyl-[acyl-carrier protein]. (3R)-3-Hydroxytetradecanoyl-[acyl-carrier protein] + NADP+ <=> 3-Oxotetradecanoyl-[acp] + NADPH + H+ (R04566, EC 1.1.1.100). Catalysed by 3-oxoacyl-[acyl-carrier protein] reductase: TTHT_0141, TTHT_2102.
23) (3R)-3-Hydroxytetradecanoyl-[acyl-carrier protein] <=> trans-Tetradec-2-enoyl-[acp]. (3R)-3-Hydroxytetradecanoyl-[acyl-carrier protein] <=> trans-Tetradec-2-enoyl-[acp] + H2O (R04568, EC 4.2.1.59). Catalysed by 3-hydroxyacyl-[acyl-carrier-protein] dehydratase: fabZ.
24) trans-Tetradec-2-enoyl-[acp] <=> Tetradecanoyl-[acp]. Tetradecanoyl-[acp] + NAD+ <=> trans-Tetradec-2-enoyl-[acp] + NADH + H+ (R04966, EC 1.3.1.9). Catalysed by enoyl-[acyl-carrier protein] reductase I: fabI; enoyl-[acyl-carrier protein] reductase II: fabK. Alternatively: Tetradecanoyl-[acp] + NADP+ <=> trans-Tetradec-2-enoyl-[acp] + NADPH + H+ (R04967, EC 1.3.1.10). Catalysed by enoyl-[acyl-carrier protein] reductase I: fabI.
25) Tetradecanoyl-[acp] + Malonyl-[acyl-carrier protein] => 3-Oxohexadecanoyl-[acp]. Tetradecanoyl-[acp] + Malonyl-[acyl-carrier protein] <=> 3-Oxohexadecanoyl-[acp] + CO2 + Acyl-carrier protein (R04968, EC 2.3.1.179). Catalysed by 3-oxoacyl-[acyl-carrier-protein] synthase II: fabF.
26) 3-Oxohexadecanoyl-[acp] <=> (3R)-3-Hydroxypalmitoyl-[acyl-carrier protein]. (3R)-3-Hydroxypalmitoyl-[acyl-carrier protein] + NADP+ <=> 3-Oxohexadecanoyl-[acp] + NADPH + H+ (R04543, EC 1.1.1.100). Catalysed by 3-oxoacyl-[acyl-carrier protein] reductase: TTHT_0141, TTHT_2102.
27) (3R)-3-Hydroxypalmitoyl-[acyl-carrier protein] <=> trans-Hexadec-2-enoyl-[acp]. (3R)-3-Hydroxypalmitoyl-[acyl-carrier protein] <=> trans-Hexadec-2-enoyl-[acp] + H2O (R04544, EC 4.2.1.59). Catalysed by 3-hydroxyacyl-[acyl-carrier-protein] dehydratase: fabZ.
28) trans-Hexadec-2-enoyl-[acp] <=> Hexadecanoyl-[acp]. Hexadecanoyl-[acp] + NAD+ <=> trans-Hexadec-2-enoyl-[acp] + NADH + H+ (R04969, EC 1.3.1.9). Catalysed by enoyl-[acyl-carrier protein] reductase I: fabI; enoyl-[acyl-carrier protein] reductase II: fabK. Alternatively: Hexadecanoyl-[acp] + NADP+ <=> trans-Hexadec-2-enoyl-[acp] + NADPH + H+ (R04970, EC 1.3.1.10). Catalysed by enoyl-[acyl-carrier protein] reductase I: fabI.

Reaction sequence 2 (genes listed for only part of it)
1) Acetyl-CoA <=> Malonyl-CoA. ATP + Acetyl-CoA + HCO3- <=> ADP + Orthophosphate + Malonyl-CoA (R00742, EC 6.4.1.2). Catalysed by acetyl-CoA carboxylase, biotin carboxylase subunit: TTHT_0076, TTHT_0237; acetyl-CoA carboxylase carboxyl transferase subunit alpha: accA (TTHT_0730); acetyl-CoA carboxylase carboxyl transferase subunit beta: accD (TTHT_2037); acetyl-CoA carboxylase biotin carboxyl carrier protein: accB (TTHT_0236).
2) Malonyl-CoA => Malonyl-[acyl-carrier protein]. Malonyl-CoA + Acyl-carrier protein <=> CoA + Malonyl-[acyl-carrier protein] (R01626, EC 2.3.1.39). Catalysed by [acyl-carrier-protein] S-malonyltransferase: fabD (TTHT_2103).
3) From the substrate of step 1: Acetyl-CoA => Acetyl-[acyl-carrier protein]. Reaction R01624. No gene is listed for this step.
4) Acetyl-[acyl-carrier protein] + Malonyl-[acyl-carrier protein] => Acetoacetyl-[acp]. Reaction R04355 (fabF), as in step 1 of reaction sequence 1.
- Alternative to steps 3-4: Acetyl-CoA + Malonyl-[acyl-carrier protein] => Acetoacetyl-[acp]. Acetyl-CoA + Malonyl-[acyl-carrier protein] <=> Acetoacetyl-[acp] + CoA + CO2 (R10707, EC 2.3.1.180). Catalysed by 3-oxoacyl-[acyl-carrier-protein] synthase III: fabH (TTHT_1026).

Further reactions
- Hexadecanoic acid => Palmitoyl-CoA. ATP + Hexadecanoic acid + CoA <=> AMP + Palmitoyl-CoA + Diphosphate (R01280, EC 6.2.1.3). Catalysed by long-chain-fatty-acid---CoA ligase: TTHT_0161, TTHT_1911, caiC (TTHT_2198).
- Acyl-[acyl-carrier protein] + Malonyl-[acyl-carrier protein] => 3-Oxoacyl-[acyl-carrier protein]. Acyl-[acyl-carrier protein] + Malonyl-[acyl-carrier protein] <=> 3-Oxoacyl-[acyl-carrier protein] + CO2 + Acyl-carrier protein (R02768, EC 2.3.1.179). Catalysed by 3-oxoacyl-[acyl-carrier-protein] synthase II: fabF.
- 3-Oxoacyl-[acyl-carrier protein] <=> (3R)-3-Hydroxyacyl-[acyl-carrier protein]. (3R)-3-Hydroxyacyl-[acyl-carrier protein] + NADP+ <=> 3-Oxoacyl-[acyl-carrier protein] + NADPH + H+ (R02767, EC 1.1.1.100). Catalysed by 3-oxoacyl-[acyl-carrier protein] reductase: TTHT_0141, TTHT_2102.
- (3R)-3-Hydroxyacyl-[acyl-carrier protein] <=> trans-2,3-Dehydroacyl-[acyl-carrier protein]. (3R)-3-Hydroxyacyl-[acyl-carrier protein] <=> trans-2,3-Dehydroacyl-[acyl-carrier protein] + H2O (R10208, EC 4.2.1.59). Catalysed by 3-hydroxyacyl-[acyl-carrier-protein] dehydratase: fabZ.
- trans-2,3-Dehydroacyl-[acyl-carrier protein] <=> Acyl-[acyl-carrier protein]. Acyl-[acyl-carrier protein] + NAD+ <=> trans-2,3-Dehydroacyl-[acyl-carrier protein] + NADH + H+ (R01403, EC 1.3.1.9). Catalysed by enoyl-[acyl-carrier protein] reductase I: fabI; enoyl-[acyl-carrier protein] reductase II: fabK.
- trans-2,3-Dehydroacyl-[acyl-carrier protein] <=> Acyl-[acyl-carrier protein]. Acyl-[acyl-carrier protein] + NADP+ <=> trans-2,3-Dehydroacyl-[acyl-carrier protein] + NADPH + H+ (R01404, EC 1.3.1.10). Catalysed by enoyl-[acyl-carrier protein] reductase I: fabI.
- Hexadecanoyl-[acp] + Malonyl-[acyl-carrier protein] => 3-Oxostearoyl-[acp]. Hexadecanoyl-[acp] + Malonyl-[acyl-carrier protein] <=> 3-Oxostearoyl-[acp] + Acyl-carrier protein + CO2 (R07762, EC 2.3.1.179). Catalysed by 3-oxoacyl-[acyl-carrier-protein] synthase II: fabF.
- 3-Oxostearoyl-[acp] <=> (3R)-3-Hydroxyoctadecanoyl-[acyl-carrier protein]. 3-Oxostearoyl-[acp] + NADPH + H+ <=> (3R)-3-Hydroxyoctadecanoyl-[acyl-carrier protein] + NADP+ (R07763, EC 1.1.1.100). Catalysed by 3-oxoacyl-[acyl-carrier protein] reductase: TTHT_0141, TTHT_2102.
- (3R)-3-Hydroxyoctadecanoyl-[acyl-carrier protein] <=> (2E)-Octadecenoyl-[acp]. (3R)-3-Hydroxyoctadecanoyl-[acyl-carrier protein] <=> (2E)-Octadecenoyl-[acp] + H2O (R07764, EC 2.3.1.-, 4.2.1.-). Catalysed by 3-hydroxyacyl-[acyl-carrier-protein] dehydratase: fabZ.
- (2E)-Octadecenoyl-[acp] <=> Octadecanoyl-[acyl-carrier protein]. (2E)-Octadecenoyl-[acp] + NADH + H+ <=> Octadecanoyl-[acyl-carrier protein] + NAD+ (R07765, EC 1.3.1.9). Catalysed by enoyl-[acyl-carrier protein] reductase I: fabI; enoyl-[acyl-carrier protein] reductase II: fabK.
- Long-chain fatty acid => Long-chain acyl-CoA. ATP + Long-chain fatty acid + CoA <=> AMP + Diphosphate + Long-chain acyl-CoA (R00390, EC 6.2.1.3). Catalysed by long-chain-fatty-acid---CoA ligase: TTHT_0161, TTHT_1911, caiC.

Other genes on the map
- acpP (TTHT_1352): acyl carrier protein [K02078]

This pathway is Fatty acid biosynthesis - Thermotomaculum hydrothermale.
KEGG pathway thyd00061
Class: Metabolism > Lipid metabolism

Modules complete in this genome
- beta-Oxidation, acyl-CoA synthesis (M00086)
- Fatty acid biosynthesis, initiation (M00082)
- Fatty acid biosynthesis, elongation (M00083)
